# Butanoate metabolism - Ligilactobacillus salivarius CECT 5713
KEGG pathway lsi00650
Organism: Ligilactobacillus salivarius CECT 5713 (Prokaryotes > Bacteria > Bacilli > Ligilactobacillus)
Genes are placed on KEGG's reference pathway by orthology. The organism may not use every step.
Class: Metabolism > Carbohydrate metabolism

## Reactions
* Acetoacetyl-CoA + Acetyl-CoA => (S)-3-Hydroxy-3-methylglutaryl-CoA. (S)-3-Hydroxy-3-methylglutaryl-CoA + CoA <=> Acetyl-CoA + H2O + Acetoacetyl-CoA (R01978, EC 2.3.3.10). Catalysed by hydroxymethylglutaryl-CoA synthase: HN6_00481.
* Succinate semialdehyde => Succinate. Succinate semialdehyde + NAD+ + H2O <=> Succinate + NADH + H+ (R00713, EC 1.2.1.16). Catalysed by succinate-semialdehyde dehydrogenase / glutarate-semialdehyde dehydrogenase: HN6_01080.
* Succinate semialdehyde => Succinate. Succinate semialdehyde + NADP+ + H2O <=> Succinate + NADPH + H+ (R00714, EC 1.2.1.16, 1.2.1.79). Catalysed by succinate-semialdehyde dehydrogenase / glutarate-semialdehyde dehydrogenase: HN6_01080.
* Pyruvate => Acetyl-CoA. Acetyl-CoA + Formate <=> CoA + Pyruvate (R00212, EC 2.3.1.54). Catalysed by formate C-acetyltransferase: pflD (HN6_01623).
* Pyruvate => (S)-2-Acetolactate. (S)-2-Acetolactate + CO2 <=> 2 Pyruvate (R00226, EC 2.2.1.6). Catalysed by acetolactate synthase I/II/III large subunit: HN6_00160.
* (S)-2-Acetolactate => (R)-Acetoin. (S)-2-Acetolactate <=> (R)-Acetoin + CO2 (R02948, EC 4.1.1.5). Catalysed by acetolactate decarboxylase: alsD (HN6_00161).
* Butanal => Butanoyl-CoA. Butanal + CoA + NAD+ <=> Butanoyl-CoA + NADH + H+ (R01172, EC 1.2.1.10). Catalysed by acetaldehyde dehydrogenase / alcohol dehydrogenase: HN6_01645.
* (S)-3-Hydroxybutanoyl-CoA <=> Acetoacetyl-CoA. (S)-3-Hydroxybutanoyl-CoA + NADP+ <=> Acetoacetyl-CoA + NADPH + H+ (R01976, EC 1.1.1.157). Catalysed by 3-hydroxybutyryl-CoA dehydrogenase: HN6_00116.
* (R)-3-Hydroxybutanoyl-CoA <=> Crotonoyl-CoA. (R)-3-Hydroxybutanoyl-CoA <=> Crotonoyl-CoA + H2O (R03027, EC 4.2.1.55). Catalysed by 3-hydroxybutyryl-CoA dehydratase: maoC (HN6_00448).

## Compounds on the reference map, across all species
Pyruvate; Acetyl-CoA; L-Glutamate; 2-Oxoglutarate; Succinate; Succinyl-CoA; Fumarate; Methanol; Butanoyl-CoA; Acetoacetate; Acetone; Succinate semialdehyde; Butanoic acid; Acetoacetyl-CoA; 4-Aminobutanoate; (S)-3-Hydroxy-3-methylglutaryl-CoA; (R)-Malate; Diacetyl; (R)-Acetoin; Crotonoyl-CoA; 4-Hydroxybutanoic acid; (R)-3-Hydroxybutanoate; (S)-3-Hydroxybutanoyl-CoA; Maleic acid; Butanal; (S)-Acetoin; Propan-2-ol; Vinylacetyl-CoA; Glutaconyl-1-CoA; Butanoylphosphate; 2-Hydroxyglutarate; (R,R)-Butane-2,3-diol; (S,S)-Butane-2,3-diol; 2-Hydroxyglutaryl-CoA; (R)-3-Hydroxybutanoyl-CoA; (R)-3-((R)-3-Hydroxybutanoyloxy)butanoate; (S)-2-Acetolactate; 1-Butanol; Poly-beta-hydroxybutyrate; 3-Butynoate; 3-Butyn-1-al; 3-Butyn-1-ol; 4-Hydroxybutyryl-CoA; Methyl acetate; meso-2,3-Butanediol; Propane; Butane

## Related pathways
* Glycolysis / Gluconeogenesis; Citrate cycle (TCA cycle); Alanine, aspartate and glutamate metabolism; Arginine and proline metabolism; Pyruvate metabolism; Vitamin B6 metabolism
